Organism: Ananas comosus
Source: MapMan bin assignment (PLAZA 5.0)

Genes assigned to this bin (3):
- Aco008540
- Aco008550
- Aco012359

MapMan bin: Protein modification > phosphorylation > CMGC protein kinase superfamily > CK-II protein kinase heterodimer > catalytic subunit alpha
Identifier: 18.4.3.9.1
Parent bin: Protein modification > phosphorylation > CMGC protein kinase superfamily > CK-II protein kinase heterodimer
